Glycolysis in Salvator merianae

Class: Carbohydrate degradation. Proteins placed by automatic annotation (unreviewed entries).

Sub-pathway: D-glyceraldehyde 3-phosphate and glycerone phosphate from D-glucose
Step 1 of 4: hexokinase (EC 2.7.1.1); glucokinase (EC 2.7.1.2). Genes: ENSSMRG00000006891.1 (A0A8D0BIZ2), ENSSMRG00000008942.1 (A0A8D0BPI0), ENSSMRG00000008940.1 (A0A8D0BXR2)
  D-glucose + ATP = D-glucose 6-phosphate + ADP + H(+) [RHEA:17825]
  a D-hexose + ATP = a D-hexose 6-phosphate + ADP + H(+) [RHEA:22740]
Step 1 of 4: hexokinase (EC 2.7.1.1); glucokinase (EC 2.7.1.2). Genes: ENSSMRG00000015512.1 (A0A8D0CFF8)
  D-glucose + ATP = D-glucose 6-phosphate + ADP + H(+) [RHEA:17825]
  a D-hexose + ATP = a D-hexose 6-phosphate + ADP + H(+) [RHEA:22740]
  D-fructose + ATP = D-fructose 6-phosphate + ADP + H(+) [RHEA:16125]
Step 1 of 4: hexokinase (EC 2.7.1.1); glucokinase (EC 2.7.1.2); mannokinase (EC 2.7.1.7). Genes: ENSSMRG00000021806.1 (A0A8D0E8L5)
  D-glucose + ATP = D-glucose 6-phosphate + ADP + H(+) [RHEA:17825]
  a D-hexose + ATP = a D-hexose 6-phosphate + ADP + H(+) [RHEA:22740]
  D-fructose + ATP = D-fructose 6-phosphate + ADP + H(+) [RHEA:16125]
  D-mannose + ATP = D-mannose 6-phosphate + ADP + H(+) [RHEA:11028]
Step 2 of 4: glucose-6-phosphate isomerase (EC 5.3.1.9). Genes: pgi (A0A8D0B917)
  alpha-D-glucose 6-phosphate = beta-D-fructose 6-phosphate [RHEA:11816]
Step 3 of 4: 6-phosphofructokinase (EC 2.7.1.11). Genes: ENSSMRG00000001905.1 (A0A8D0B225), ENSSMRG00000014309.1 (A0A8D0C6B0), ENSSMRG00000022120.1 (A0A8D0E9I1)
  beta-D-fructose 6-phosphate + ATP = beta-D-fructose 1,6-bisphosphate + ADP + H(+) [RHEA:16109]
Step 4 of 4: fructose-bisphosphate aldolase (EC 4.1.2.13). Genes: ENSSMRG00000002361.1 (A0A8D0B425), ENSSMRG00000013719.1 (A0A8D0C5N3), ENSSMRG00000020706.1 (A0A8D0E571)
  beta-D-fructose 1,6-bisphosphate = D-glyceraldehyde 3-phosphate + dihydroxyacetone phosphate [RHEA:14729]

Sub-pathway: D-glyceraldehyde 3-phosphate from glycerone phosphate
Step 1 of 1: triose-phosphate isomerase (EC 5.3.1.1); methylglyoxal synthase (EC 4.2.3.3). Genes: ENSSMRG00000019124.1 (A0A8D0E1B8)
  D-glyceraldehyde 3-phosphate = dihydroxyacetone phosphate [RHEA:18585]
  dihydroxyacetone phosphate = methylglyoxal + phosphate [RHEA:17937]

Sub-pathway: pyruvate from D-glyceraldehyde 3-phosphate
Step 1 of 5: glyceraldehyde-3-phosphate dehydrogenase (phosphorylating) (EC 1.2.1.12); glyceraldehyde-3-phosphate dehydrogenase (NAD(P)(+)) (phosphorylating) (EC 1.2.1.59). Genes: ENSSMRG00000011679.1 (A0A8D0BYN2)
  D-glyceraldehyde 3-phosphate + phosphate + NAD(+) = (2R)-3-phospho-glyceroyl phosphate + NADH + H(+) [RHEA:10300]
Step 1 of 5: glyceraldehyde-3-phosphate dehydrogenase (phosphorylating) (EC 1.2.1.12); glyceraldehyde-3-phosphate dehydrogenase (NAD(P)(+)) (phosphorylating) (EC 1.2.1.59). Genes: ENSSMRG00000011286.1 (A0A8D0DQE7)
  D-glyceraldehyde 3-phosphate + phosphate + NAD(+) = (2R)-3-phospho-glyceroyl phosphate + NADH + H(+) [RHEA:10300]
  S-nitroso-L-cysteinyl-[GAPDH] + L-cysteinyl-[protein] = L-cysteinyl-[GAPDH] + S-nitroso-L-cysteinyl-[protein] [RHEA:66684]
Step 2 of 5: phosphoglycerate kinase (EC 2.7.2.3). Genes: ENSSMRG00000006390.1 (A0A8D0BH68)
  (2R)-3-phosphoglycerate + ATP = (2R)-3-phospho-glyceroyl phosphate + ADP [RHEA:14801]
Step 4 of 5: phosphopyruvate hydratase (EC 4.2.1.11). Genes: ENSSMRG00000003251.1 (A0A8D0B1K9), ENSSMRG00000001228.1 (A0A8D0B239), ENSSMRG00000009621.1 (A0A8D0BRQ7)
  (2R)-2-phosphoglycerate = phosphoenolpyruvate + H2O [RHEA:10164]
Step 5 of 5: pyruvate kinase (EC 2.7.1.40). Genes: ENSSMRG00000011432.1 (A0A8D0BXV3), ENSSMRG00000022326.1 (A0A8D0EBD3)
  pyruvate + ATP = phosphoenolpyruvate + ADP + H(+) [RHEA:18157]

Not placed at a step:
Other members. Genes: ENSSMRG00000019126.1 (A0A8D0E1E5)
